Organism: Cardamine hirsuta
Source: MapMan bin assignment (PLAZA 5.0)

Genes assigned to this bin (3):
- CARHR235330
- CARHR057320
- CARHR056390

MapMan bin: Phytohormone action > abscisic acid > perception and signalling > receptor activities > plasma membrane-localized receptor (GTG)
Identifier: 11.1.2.1.4
Parent bin: Phytohormone action > abscisic acid > perception and signalling > receptor activities
